L-phenylalanine biosynthesis in Crocosphaera watsonii WH 8501

Class: Amino-acid biosynthesis. Proteins placed by automatic annotation (unreviewed entries).

Sub-pathway: phenylpyruvate from prephenate
Step 1 of 1: prephenate dehydratase (EC 4.2.1.51). Genes: pheA (CwatDRAFT_2758, Q4C267)
  prephenate + H(+) = 3-phenylpyruvate + CO2 + H2O [RHEA:21648]
